Protoporphyrin-IX biosynthesis in Lampropedia aestuarii

Class: Porphyrin-containing compound metabolism. Proteins placed by automatic annotation (unreviewed entries).

Sub-pathway: 5-aminolevulinate from L-glutamyl-tRNA(Glu)
Step 1 of 2: glutamyl-tRNA reductase (EC 1.2.1.70). Genes: hemA (E8K88_00680, A0A4S5BUS3)
  (S)-4-amino-5-oxopentanoate + tRNA(Glu) + NADP(+) = L-glutamyl-tRNA(Glu) + NADPH + H(+) [RHEA:12344]
Step 2 of 2: glutamate-1-semialdehyde 2,1-aminomutase (EC 5.4.3.8). Genes: hemL (E8K88_08235, A0A4S5BN37)
  (S)-4-amino-5-oxopentanoate = 5-aminolevulinate [RHEA:14265]

Sub-pathway: coproporphyrinogen-III from 5-aminolevulinate
Step 1 of 4: porphobilinogen synthase (EC 4.2.1.24). Genes: hemB (E8K88_07760, A0A4S5BMW3)
  2 5-aminolevulinate = porphobilinogen + 2 H2O + H(+) [RHEA:24064]
Step 2 of 4: hydroxymethylbilane synthase (EC 2.5.1.61). Genes: hemC (E8K88_16880, A0A4S5BMC7)
  4 porphobilinogen + H2O = hydroxymethylbilane + 4 NH4(+) [RHEA:13185]
Step 4 of 4: uroporphyrinogen decarboxylase (EC 4.1.1.37). Genes: hemE (E8K88_04460, A0A4V3YXI0)
  uroporphyrinogen III + 4 H(+) = coproporphyrinogen III + 4 CO2 [RHEA:19865]

Sub-pathway: protoporphyrinogen-IX from coproporphyrinogen-III (AdoMet route)
Step 1 of 1: coproporphyrinogen dehydrogenase (EC 1.3.98.3). Genes: hemN (E8K88_08505, A0A4S5BS26)
  coproporphyrinogen III + 2 S-adenosyl-L-methionine = protoporphyrinogen IX + 2 5'-deoxyadenosine + 2 L-methionine + 2 CO2 [RHEA:15425]

Sub-pathway: protoporphyrinogen-IX from coproporphyrinogen-III (O2 route)
Step 1 of 1: coproporphyrinogen oxidase (EC 1.3.3.3). Genes: hemF (E8K88_08330, A0A4S5BUQ0)
  coproporphyrinogen III + O2 + 2 H(+) = protoporphyrinogen IX + 2 CO2 + 2 H2O [RHEA:18257]

Sub-pathway: protoporphyrin-IX from protoporphyrinogen-IX
Step 1 of 1. Genes: E8K88_08085 (A0A4S5BP25), E8K88_05465 (A0A4S5BUW3)
  protoporphyrinogen IX + 3 A = protoporphyrin IX + 3 AH2 [RHEA:62000]
